Glutathione metabolism in Azospirillum humicireducens

Class: Sulfur metabolism. Proteins placed by automatic annotation (unreviewed entries).

Member: glutathione gamma-glutamate hydrolase (EC 3.4.19.13); gamma-glutamyltransferase (EC 2.3.2.2). Genes: ggt (A6A40_27435, A0A2R4VW65)
  glutathione + H2O = L-cysteinylglycine + L-glutamate [RHEA:28807]
  an N-terminal (5-L-glutamyl)-[peptide] + an alpha-amino acid = 5-L-glutamyl amino acid + an N-terminal L-alpha-aminoacyl-[peptide] [RHEA:23904]
  an S-substituted glutathione + H2O = an S-substituted L-cysteinylglycine + L-glutamate [RHEA:59468]
